Organism: Faecalicatena contorta. Proteins placed by automatic annotation (unreviewed entries).

Sub-pathway: L-lactaldehyde and glycerone phosphate from L-fucose
Step 1 of 3: L-fucose isomerase (EC 5.3.1.25). Genes: fucI (SAMN05216529_106170, A0A315ZXY1)
  L-fucose = L-fuculose [RHEA:17233]

Pathway: L-fucose degradation (carbohydrate degradation) in Faecalicatena contorta.
